A KEGG organism pathway
Organism: Spiroplasma monobiae (Prokaryotes > Bacteria > Mycoplasmatota > Spiroplasma)
Genes are placed on KEGG's reference pathway by orthology. The organism may not use every step.
Only part of this genome's gene assignments is listed here.

Genes:
* mnmA (SMONO_v1c02920): tRNA-uridine 2-sulfurtransferase [K00566; EC 2.8.1.13]
* thiI (SMONO_v1c06840): tRNA uracil 4-sulfurtransferase [K03151; EC 2.8.1.4]

This pathway is Sulfur relay system - Spiroplasma monobiae.
KEGG pathway smoo04122
Class: Genetic Information Processing > Folding, sorting and degradation
